A KEGG organism pathway
Organism: Seriola dumerili (greater amberjack) (Eukaryotes > Animals > Fishes > other Teleostei)
Genes are placed on KEGG's reference pathway by orthology. The organism may not use every step.

Interactions and regulation (reference wiring, genes placed by orthology)
znf143b binds hcfc1a/hcfc1b.
znf143b is linked to thap11 (relation type not given).
hcfc1a/hcfc1b induces expression of mmachc.
mmab activates Cob(II)alamin by binding.
Cobamide coenzyme activates mmut.
Cobamide coenzyme binds mmaa.
mmaa binds mmut.
tcn2 binds Cyanocobalamin/Methylcobalamin/Cobamide coenzyme.
tcn2 dissociates from Cyanocobalamin/Methylcobalamin/Cobamide coenzyme.
Hydroxocobalamin/Cyanocobalamin/Methylcobalamin activates mmachc by binding.
Cob(II)alamin binds mmadhca/mmadhcb.
Cob(II)alamin activates mmadhca/mmadhcb by binding.
mmadhca/mmadhcb changes state to Cob(II)alamin.
[Methionine synthase]-cob(II)alamin activates mtrr by binding.

Genes
mtr (111237088): methionine synthase isoform X1 [K00548; EC 2.1.1.13]
mtrr (111237220): methionine synthase reductase isoform X1 [K00597; EC 1.16.1.8]
mmab (111229311): cob(I)yrinic acid a,c-diamide adenosyltransferase, mitochondrial [K00798; EC 2.5.1.17]
mmut (111239324): methylmalonyl-CoA mutase, mitochondrial [K01847; EC 5.4.99.2]
abcd4 (111239731): ATP-binding cassette sub-family D member 4 [K05678; EC 7.6.2.8]
mmaa (111216671): GTPase [K07588; EC 3.6.5.-]
prdx2 (111218003): peroxiredoxin-1-like [K13279; EC 1.11.1.24]
prdx1 (111228805): peroxiredoxin-1 [K13279; EC 1.11.1.24]
lmbrd1 (111235303): LMBR1 domain-containing protein 1 [K14617]
mmachc (111231994): methylmalonic aciduria and homocystinuria type C protein [K14618; EC 1.16.1.6, 2.5.1.151]
tcn2 (111231699): transcobalamin-2 [K14619]
hcfc1a (111221503): host cell factor 1-like [K14966]
hcfc1b (111235425): host cell factor 1-like [K14966]
znf143b (111229885): zinc finger protein 143/76 [K20828]
thap11 (111222412): THAP domain-containing protein 11 [K23211]
mmadhca (111222728): methylmalonic aciduria and homocystinuria type D homolog, mitochondrial-like [K26006]
mmadhcb (111228095): methylmalonic aciduria and homocystinuria type D homolog, mitochondrial-like isoform X1 [K26006]

The pathway described above: Cobalamin transport and metabolism - Seriola dumerili (greater amberjack)
KEGG pathway sdu04980
Class: Organismal Systems > Digestive system
